Acetyl-CoA biosynthesis in Staphylococcus carnosus subsp. carnosus TM300

Class: Metabolic intermediate biosynthesis. Proteins placed by automatic annotation (unreviewed entries).

Sub-pathway: acetyl-CoA from acetate
Step 2 of 2: phosphate acetyltransferase (EC 2.3.1.8). Genes: pta (Sca_0242, B9DKR6)
  acetyl-CoA + phosphate = acetyl phosphate + CoA [RHEA:19521]

Not placed at a step:
Other members. Genes: Sca_1142 (B9DNR9)
